MapMan bin: Multi-process regulation > TOR (Target Of Rapamycin) signalling > TORC complex > regulatory component RAPTOR
Species: Acer truncatum
Database: MapMan bin assignment (PLAZA 5.0)
Identifier: 27.10.1.2
Parent bin: Multi-process regulation > TOR (Target Of Rapamycin) signalling > TORC complex

Genes assigned to this bin (1):
- Atru.chr8.2364
